Organism: Caballeronia concitans. Proteins placed by automatic annotation (unreviewed entries).

Sub-pathway: L-histidine from 5-phospho-alpha-D-ribose 1-diphosphate
Step 1 of 9: ATP phosphoribosyltransferase (EC 2.4.2.17). Genes: hisG (AWB72_05057, A0A658R3X0)
  1-(5-phospho-beta-D-ribosyl)-ATP + diphosphate = 5-phospho-alpha-D-ribose 1-diphosphate + ATP [RHEA:18473]
Step 2 of 9: phosphoribosyl-ATP diphosphatase (EC 3.6.1.31). Genes: hisE (AWB72_05066, A0A658R4P1)
  1-(5-phospho-beta-D-ribosyl)-ATP + H2O = 1-(5-phospho-beta-D-ribosyl)-5'-AMP + diphosphate + H(+) [RHEA:22828]
Step 3 of 9: phosphoribosyl-AMP cyclohydrolase (EC 3.5.4.19); phosphoribosyl-ATP diphosphatase (EC 3.6.1.31). Genes: hisI (AWB72_05065, A0A658R4H1)
  1-(5-phospho-beta-D-ribosyl)-5'-AMP + H2O = 1-(5-phospho-beta-D-ribosyl)-5-[(5-phospho-beta-D-ribosylamino)methylideneamino]imidazole-4-carboxamide [RHEA:20049]
  1-(5-phospho-beta-D-ribosyl)-ATP + H2O = 1-(5-phospho-beta-D-ribosyl)-5'-AMP + diphosphate + H(+) [RHEA:22828]
Step 4 of 9: 1-(5-phosphoribosyl)-5-[(5-phosphoribosylamino)methylideneamino]imidazole-4-carboxamide isomerase (EC 5.3.1.16). Genes: hisA (AWB72_05063, A0A658R412)
  1-(5-phospho-beta-D-ribosyl)-5-[(5-phospho-beta-D-ribosylamino)methylideneamino]imidazole-4-carboxamide = 5-[(5-phospho-1-deoxy-D-ribulos-1-ylimino)methylamino]-1-(5-phospho-beta-D-ribosyl)imidazole-4-carboxamide [RHEA:15469]
Step 5 of 9: imidazole glycerol-phosphate synthase (EC 4.3.2.10). Genes: hisF (AWB72_05064, A0A658R4K0)
  5-[(5-phospho-1-deoxy-D-ribulos-1-ylimino)methylamino]-1-(5-phospho-beta-D-ribosyl)imidazole-4-carboxamide + L-glutamine = D-erythro-1-(imidazol-4-yl)glycerol 3-phosphate + 5-amino-1-(5-phospho-beta-D-ribosyl)imidazole-4-carboxamide + L-glutamate + H(+) [RHEA:24793]
Step 5 of 9: imidazole glycerol-phosphate synthase (EC 4.3.2.10); glutaminase (EC 3.5.1.2). Genes: hisH (AWB72_05062, A0A658R489)
  5-[(5-phospho-1-deoxy-D-ribulos-1-ylimino)methylamino]-1-(5-phospho-beta-D-ribosyl)imidazole-4-carboxamide + L-glutamine = D-erythro-1-(imidazol-4-yl)glycerol 3-phosphate + 5-amino-1-(5-phospho-beta-D-ribosyl)imidazole-4-carboxamide + L-glutamate + H(+) [RHEA:24793]
  L-glutamine + H2O = L-glutamate + NH4(+) [RHEA:15889]
Step 6 of 9: imidazoleglycerol-phosphate dehydratase (EC 4.2.1.19). Genes: hisB (AWB72_05060, A0A658R436)
  D-erythro-1-(imidazol-4-yl)glycerol 3-phosphate = 3-(imidazol-4-yl)-2-oxopropyl phosphate + H2O [RHEA:11040]
Step 7 of 9: histidinol-phosphate transaminase (EC 2.6.1.9). Genes: hisC (AWB72_00487, A0A658QR74), hisC (AWB72_05059, A0A658R3W9)
  L-histidinol phosphate + 2-oxoglutarate = 3-(imidazol-4-yl)-2-oxopropyl phosphate + L-glutamate [RHEA:23744]
Step 9 of 9: histidinol dehydrogenase (EC 1.1.1.23). Genes: hisD (AWB72_05058, A0A658R3Z1)
  L-histidinol + 2 NAD(+) + H2O = L-histidine + 2 NADH + 3 H(+) [RHEA:20641]

Not placed at a step:
Other members. Genes: hisZ (AWB72_05177, A0A658R504)

Pathway: L-histidine biosynthesis (amino-acid biosynthesis) in Caballeronia concitans.
